FMN biosynthesis in Micavibrio aeruginosavorus ARL-13

Class: Cofactor biosynthesis. Proteins placed by automatic annotation (unreviewed entries).

Sub-pathway: FMN from riboflavin (ATP route)
Step 1 of 1: riboflavin kinase (EC 2.7.1.26); FAD synthase (EC 2.7.7.2). Genes: ribF (MICA_2085, G2KQ24)
  riboflavin + ATP = FMN + ADP + H(+) [RHEA:14357]
  FMN + ATP + H(+) = FAD + diphosphate [RHEA:17237]
